Enterobactin biosynthesis in Shimia thalassica

Class: Siderophore biosynthesis. Proteins placed by automatic annotation (unreviewed entries).

Member. Genes: PH7735_03670 (A0A0P1IGX9)
  apo-[aryl-carrier protein] + CoA = holo-[aryl-carrier protein] + adenosine 3',5'-bisphosphate + H(+) [RHEA:48404]
  apo-[peptidyl-carrier protein] + CoA = holo-[peptidyl-carrier protein] + adenosine 3',5'-bisphosphate + H(+) [RHEA:46228]
